Organism: Utricularia gibba
Source: MapMan bin assignment (PLAZA 5.0)

Genes assigned to this bin (2):
- unitig_736.g22534
- unitig_899.g14484

MapMan bin: Protein modification > phosphorylation > AGC protein kinase superfamily > protein kinase (PDK)
Identifier: 18.4.6.2
Parent bin: Protein modification > phosphorylation > AGC protein kinase superfamily
